Cobalamine/B12 biosynthesis in Saccharomonospora viridis DSM 43017

Genome GCF_000023865.1 (Actinomycetota); 18 of 24 orthologous groups present.

- CysG, Uroporphyrinogen-III C-methyltransferase (COG0007; EC 2.1.1.107): SVIR_RS01415 (WP_012795802.1, 516 aa), SVIR_RS08630 (WP_015786112.1, 329 aa), SVIR_RS11040 (WP_041323581.1, 410 aa)
  uroporphyrinogen III + 2 S-adenosyl-L-methionine = precorrin-2 + 2 S-adenosyl-L-homocysteine + H(+)
- CobF, Precorrin-2 methylase (COG2243; EC 2.1.1.130): SVIR_RS08560 (WP_015786098.1, 252 aa), SVIR_RS08600 (WP_015786106.1, 510 aa)
  precorrin-2 + S-adenosyl-L-methionine = precorrin-3A + S-adenosyl-L-homocysteine + H(+)
- CobJ, Precorrin-3B methylase (COG1010; EC 2.1.1.131): SVIR_RS08600 (WP_015786106.1, 510 aa)
  precorrin-3B + S-adenosyl-L-methionine = precorrin-4 + S-adenosyl-L-homocysteine + 3 H(+)
- CobM, Precorrin-4 methylase (COG2875; EC 2.1.1.133;EC 2.1.1.271): SVIR_RS08605 (WP_015786107.1, 262 aa)
  precorrin-4 + S-adenosyl-L-methionine = precorrin-5 + S-adenosyl-L-homocysteine; Co-precorrin-4 + S-adenosyl-L-methionine = Co-precorrin-5A + S-adenosyl-L-homocysteine + H(+)
- CobK, Precorrin-6x reductase (COG2099; EC 1.3.1.54): SVIR_RS08620 (WP_015786110.1, 250 aa)
  precorrin-6B + NADP(+) = precorrin-6A + NADPH + 2 H(+)
- CobL, Precorrin-6B methylase 1 (COG2241; EC 2.1.1.132): SVIR_RS08610 (WP_037311951.1, 402 aa)
  precorrin-6B + 2 S-adenosyl-L-methionine = precorrin-8X + 2 S-adenosyl-L-homocysteine + CO2 + 3 H(+)
- CobL, Precorrin-6B methylase 2 (COG2242; EC 2.1.1.132): SVIR_RS08610 (WP_037311951.1, 402 aa)
  precorrin-6B + 2 S-adenosyl-L-methionine = precorrin-8X + 2 S-adenosyl-L-homocysteine + CO2 + 3 H(+)
- CobH, Precorrin-8X methylmutase CbiC/CobH (COG2082; EC 5.4.99.61): SVIR_RS08595 (WP_015786105.1, 221 aa)
  precorrin-8X + 3 H(+) = hydrogenobyrinate
- CobB, Cobyrinic acid a,c-diamide synthase (COG1797; EC 6.3.5.9;EC6.3.5.11): SVIR_RS04140 (WP_037308713.1, 443 aa), SVIR_RS08635 (WP_015786113.1, 807 aa)
  hydrogenobyrinate + 2 L-glutamine + 2 ATP + 2 H2O = hydrogenobyrinate a,c-diamide + 2 L-glutamate + 2 ADP + 2 phosphate + 2 H(+); cob(II)yrinate + 2 L-glutamine + 2 ATP + 2 H2O = cob(II)yrinate a,c diamide + 2 L-glutamate + 2 ADP + 2 phosphate + 2 H(+)
- CobN, Cobalamin biosynthesis protein CobN, Mg-chelatase (COG1429; EC 6.6.1.2): SVIR_RS08565 (WP_015786099.1, 1199 aa)
  hydrogenobyrinate a,c-diamide + Co(2+) + ATP + H2O = cob(II)yrinate a,c diamide + ADP + phosphate + 5 H(+)
- BtuR, ATP:corrinoid adenosyltransferase (COG2109; EC 2.5.1.17): SVIR_RS08640 (WP_015786114.1, 204 aa)
  (1) 2 cob(II)alamin + reduced [electron-transfer flavoprotein] + 2 ATP = 2 adenosylcob(III)alamin + 2 triphosphate + oxidized [electron-transfer flavoprotein] + 3 H(+). (2) 2 cob(II)yrinate a,c diamide + reduced [electron-transfer flavoprotein] + 2 ATP = 2 adenosylcob(III)yrinate a,c-diamide + 2 triphosphate + oxidized [electron-transfer flavoprotein] + 3 H(+)
- PduO, Cob(II)alamin adenosyltransferase (COG2096; EC 2.5.1.17): SVIR_RS14420 (WP_015787242.1, 190 aa)
  (1) 2 cob(II)alamin + reduced [electron-transfer flavoprotein] + 2 ATP = 2 adenosylcob(III)alamin + 2 triphosphate + oxidized [electron-transfer flavoprotein] + 3 H(+). (2) 2 cob(II)yrinate a,c diamide + reduced [electron-transfer flavoprotein] + 2 ATP = 2 adenosylcob(III)yrinate a,c-diamide + 2 triphosphate + oxidized [electron-transfer flavoprotein] + 3 H(+)
- CobQ, Cobyric acid synthase (COG1492; EC 6.3.5.10): SVIR_RS08615 (WP_015786109.1, 498 aa)
  adenosylcob(III)yrinate a,c-diamide + 4 L-glutamine + 4 ATP + 4 H2O = adenosylcob(III)yrate + 4 L-glutamate + 4 ADP + 4 phosphate + 4 H(+)
- CbiB, Cobalamin biosynthesis protein CobD/CbiB (COG1270; EC 6.3.1.10): SVIR_RS03375 (WP_143090716.1, 321 aa), SVIR_RS08625 (WP_015786111.1, 332 aa)
  (1) (R)-1-aminopropan-2-yl phosphate + adenosylcob(III)yrate + ATP = adenosylcob(III)inamide phosphate + ADP + phosphate + H(+). (2) (R)-1-aminopropan-2-ol + adenosylcob(III)yrate + ATP = adenosylcob(III)inamide + ADP + phosphate + H(+)
- CobU, Adenosyl cobinamide kinase/adenosyl cobinamide phosphate guanylyltransferase (COG2087; EC 2.7.7.62;EC 2.7.1.156): SVIR_RS04155 (WP_012796343.1, 208 aa)
  adenosylcob(III)inamide phosphate + GTP + H(+) = adenosylcob(III)inamide-GDP + diphosphate; (1) adenosylcob(III)inamide + GTP = adenosylcob(III)inamide phosphate + GDP + H(+). (2) adenosylcob(III)inamide + ATP = adenosylcob(III)inamide phosphate + ADP + H(+)
- CobS, Cobalamin synthase CobS (adenosylcobinamide-GDP ribazoletransferase) (COG0368; EC 2.7.8.26): SVIR_RS04145 (WP_012796341.1, 271 aa)
  (1) alpha-ribazole + adenosylcob(III)inamide-GDP = adenosylcob(III)alamin + GMP + H(+). (2) alpha-ribazole 5'-phosphate + adenosylcob(III)inamide-GDP = adenosylcob(III)alamin 5'-phosphate + GMP + H(+)
- SirB, Sirohydrochlorin ferrochelatase (COG2138; EC 4.99.1.3): SVIR_RS06240 (WP_015785641.1, 259 aa)
  (1) Co-sirohydrochlorin + 2 H(+) = sirohydrochlorin + Co(2+). (2) Co-precorrin-2 + 3 H(+) = precorrin-2 + Co(2+)
- CobT, NaMN:DMB phosphoribosyltransferase (COG2038; EC 2.4.2.21): SVIR_RS04150 (WP_012796342.1, 344 aa), SVIR_RS05155 (WP_015785428.1, 323 aa)
  5,6-dimethylbenzimidazole + nicotinate beta-D-ribonucleotide = alpha-ribazole 5'-phosphate + nicotinate + H(+)
Not found in this genome: CobT2 (COG4547), CobY (COG2266), CbiK (COG4822), CbiG (COG2073), CbiD (COG1903), CbiZ (COG1865)
